One subsystem of Minicystis-rosea (paromita98/RECONSTRUCTION-OF-GENOME-SCALE-METABOLIC-MODEL), a genome-scale metabolic model of Minicystis rosea: 14 reactions.

1. ATP:2'-deoxy-5-hydroxymethylcytidine-5'-diphosphate phosphotransferase, EC 2.7.4.6
   ATP + 2'-Deoxy-5-hydroxymethylcytidine-5'-diphosphate <-> ADP + 2'-Deoxy-5-hydroxymethylcytidine-5'-triphosphate  (cytosol)
   KEGG R00139; MetaNetX MNXR106405

2. ATP:UDP phosphotransferase, EC 2.7.4.6
   ATP + UDP <-> ADP + UTP  (cytosol)
   KEGG R00156; MetaNetX MNXR101935

3. ATP:GDP phosphotransferase, EC 2.7.4.6
   ATP + GDP <-> ADP + GTP  (cytosol)
   KEGG R00330; MetaNetX MNXR96119

4. ATP:nucleoside-diphosphate phosphotransferase, EC 2.7.4.6
   ATP + NDP <-> ADP + NTP  (cytosol)
   KEGG R00331; MetaNetX MNXR106478

5. ATP:CDP phosphotransferase, EC 2.7.4.6
   ATP + CDP <-> ADP + CTP  (cytosol)
   KEGG R00570; MetaNetX MNXR101936

6. ATP:IDP phosphotransferase, EC 2.7.4.6
   ATP + IDP <-> ADP + ITP  (cytosol)
   KEGG R00722; MetaNetX MNXR101941

7. ATP:dADP phosphotransferase, EC 2.7.4.6
   ATP + dADP <-> ADP + dATP  (cytosol)
   KEGG R01137; MetaNetX MNXR101940

8. ATP:dGDP phosphotransferase, EC 2.7.4.6
   ATP + dGDP <-> ADP + dGTP  (cytosol)
   KEGG R01857; MetaNetX MNXR96118

9. ATP:dTMP phosphotransferase, EC 2.7.4.13, 2.7.4.12
   H+ + ATP + dTMP <-> ADP + dTDP  (cytosol)
   KEGG R02094; MetaNetX MNXR97804

10. ATP:dTDP phosphotransferase, EC 2.7.4.6
   ATP + dTDP <-> ADP + TTP  (cytosol)
   KEGG R02093; MetaNetX MNXR101937

11. ATP:dUMP phosphotransferase, EC 2.7.4.12, 2.7.4.13, 2.7.4.9
   H+ + ATP + dUMP <-> ADP + dUDP  (cytosol)
   KEGG R02098; MetaNetX MNXR105160

12. ATP:dUDP phosphotransferase, EC 2.7.4.6
   ATP + dUDP <-> ADP + dUTP  (cytosol)
   KEGG R02331; MetaNetX MNXR101938

13. ATP:dCDP phosphotransferase, EC 2.7.4.6
   ATP + dCDP <-> ADP + dCTP  (cytosol)
   KEGG R02326; MetaNetX MNXR101939

14. ATP:dIDP phosphotransferase, EC 2.7.4.6
   ATP + dIDP <-> ADP + dITP  (cytosol)
   KEGG R03530; MetaNetX MNXR101934

Subsystem: pyrimidine deoxyribonucleotide phosphorylation